A KEGG organism pathway
Organism: Symphalangus syndactylus (siamang) (Eukaryotes > Animals > Mammals > Primates)
Projected from a reference pathway through KEGG orthologs, so not all of it need apply to this organism.

## Reactions
  beta-Carotene => Retinal. beta-Carotene + Oxygen <=> 2 Retinal (R00032, EC 1.13.11.63). Catalysed by beta-carotene 15,15'-dioxygenase: BCO1 (129493465).
  Retinal => Retinoate. Retinal + NAD+ + H2O <=> Retinoate + NADH + H+ (R02123, EC 1.2.1.36). Catalysed by retinal dehydrogenase: ALDH1A1 (129479319), ALDH1A3 (129481989), ALDH1A2 (129482476).
  Retinoate => all-trans-Retinoyl-beta-glucuronide. Retinoate + UDP-glucuronate <=> all-trans-Retinoyl-beta-glucuronide + UDP (R02902, EC 2.4.1.17). Catalysed by glucuronosyltransferase: 129485660, UGT1A6 (129488607), 129488610, 129488831, 129491740, 129491742, 129491743, 129491744, 129492285, 129492287, 129492288, 129492290, 134731275.
  Retinoate => all-trans-18-Hydroxyretinoic acid. Retinoate + [Reduced NADPH---hemoprotein reductase] + Oxygen <=> all-trans-18-Hydroxyretinoic acid + [Oxidized NADPH---hemoprotein reductase] + H2O (R08390, EC 1.14.14.1, 1.14.14.-). Catalysed by cytochrome P450 family 1 subfamily A1: CYP1A1 (129482256); cytochrome P450 family 26 subfamily A: CYP26A1 (129469100); cytochrome P450 family 26 subfamily B: CYP26B1 (129462556); cytochrome P450 family 26 subfamily C: CYP26C1 (129469093); cytochrome P450 family 3 subfamily A4: 129489604; cytochrome P450 family 3 subfamily A5: 129489601; cytochrome P450 family 3 subfamily A7: CYP3A7 (129489595), 129489605; cytochrome P450 family 2 subfamily B6: CYP2B6 (129466954); cytochrome P450 family 2 subfamily C8: 129462752; cytochrome P450 family 2 subfamily C9: 129468897.
  Retinoate => all-trans-5,6-Epoxyretinoic acid. Retinoate + NADPH + H+ + Oxygen <=> all-trans-5,6-Epoxyretinoic acid + NADP+ + H2O (R08391, EC 1.14.14.1, 1.14.14.-). Catalysed by cytochrome P450 family 2 subfamily S1: CYP2S1 (129465989); cytochrome P450 family 3 subfamily A4: 129489604; cytochrome P450 family 3 subfamily A5: 129489601; cytochrome P450 family 2 subfamily B6: CYP2B6.
  Retinoate => all-trans-4-Hydroxyretinoic acid. Retinoate + [Reduced NADPH---hemoprotein reductase] + Oxygen <=> all-trans-4-Hydroxyretinoic acid + [Oxidized NADPH---hemoprotein reductase] + H2O (R08392, EC 1.14.14.1, 1.14.14.-). Catalysed by cytochrome P450 family 1 subfamily A1: CYP1A1; cytochrome P450 family 1 subfamily A2: CYP1A2 (129482258); cytochrome P450 family 2 subfamily S1: CYP2S1; cytochrome P450 family 2 subfamily W1: CYP2W1 (129471843); cytochrome P450 family 26 subfamily A: CYP26A1; cytochrome P450 family 26 subfamily B: CYP26B1; cytochrome P450 family 26 subfamily C: CYP26C1; cytochrome P450 family 3 subfamily A4: 129489604; cytochrome P450 family 3 subfamily A5: 129489601; cytochrome P450 family 3 subfamily A7: CYP3A7, 129489605; cytochrome P450 family 2 subfamily B6: CYP2B6; cytochrome P450 family 2 subfamily C8: 129462752; cytochrome P450 family 2 subfamily C9: 129468897.
  Retinal => Retinoate. Retinal + Oxygen + H2O <=> Retinoate + Hydrogen peroxide (R02125, EC 1.2.3.1). Catalysed by aldehyde oxidase: AOX1 (129488250), 129488252.
  11-cis-Retinal <=> 11-cis-Retinol. 11-cis-Retinol + NAD+ <=> 11-cis-Retinal + NADH + H+ (R03048, EC 1.1.1.315, 1.1.1.-). Catalysed by 11-cis-retinol dehydrogenase / 3alpha-hydroxysteroid dehydrogenase: RDH5 (129466724); retinol dehydrogenase 10: RDH10 (129486504).
  11-cis-Retinol => 11-cis-Retinyl palmitate. Palmitoyl-CoA + 11-cis-Retinol <=> CoA + 11-cis-Retinyl palmitate (R08381, EC 2.3.1.76). Catalysed by diacylglycerol O-acyltransferase 1: DGAT1 (129486937).
  11-cis-Retinol => 11-cis-Retinyl palmitate. Palmitoylphosphatidylcholine + 11-cis-Retinol <=> 11-cis-Retinyl palmitate + 2-Acyl-sn-glycero-3-phosphocholine (R08389, EC 2.3.1.135). Catalysed by phosphatidylcholine-retinol O-acyltransferase: LRAT (129481161).
  11-cis-Retinal <=> 11-cis-Retinol. 11-cis-Retinol + NADP+ <=> 11-cis-Retinal + NADPH + H+ (R08380, EC 1.1.1.-). Catalysed by retinol dehydrogenase 10: RDH10; retinol dehydrogenase 11: RDH11 (129487754).
  9-cis-Retinol <=> 9-cis-Retinal. 9-cis-Retinol + NAD+ <=> 9-cis-Retinal + NADH + H+ (R08382, EC 1.1.1.315). Catalysed by 11-cis-retinol dehydrogenase / 3alpha-hydroxysteroid dehydrogenase: RDH5.
  9-cis-Retinal => 9-cis-Retinoic acid. 9-cis-Retinal + Oxygen + H2O <=> 9-cis-Retinoic acid + Hydrogen peroxide (R08384, EC 1.2.3.1). Catalysed by aldehyde oxidase: AOX1, 129488252.
  9-cis-Retinal => 9-cis-Retinoic acid. 9-cis-Retinal + NAD+ + H2O <=> 9-cis-Retinoic acid + NADH + H+ (R08385, EC 1.2.1.36). Catalysed by retinal dehydrogenase: ALDH1A1, ALDH1A3, ALDH1A2.
  9-cis-Retinol <=> 9-cis-Retinal. 9-cis-Retinol + NADP+ <=> 9-cis-Retinal + NADPH + H+ (R08383, EC 1.1.1.-). Catalysed by dehydrogenase/reductase SDR family member 4: 129489329; retinol dehydrogenase 11: RDH11; retinol dehydrogenase 12: RDH12 (129487748).
  Retinol <=> Retinal. Retinol + NAD+ <=> Retinal + NADH + H+ (R02124, EC 1.1.1.1, 1.1.1.105). Catalysed by S-(hydroxymethyl)glutathione dehydrogenase / alcohol dehydrogenase: ADH5 (129492091); retinol dehydrogenase 16: RDH16 (129465827); 17beta-estradiol 17-dehydrogenase / all-trans-retinol dehydrogenase (NAD+) / 3alpha(17beta)-hydroxysteroid dehydrogenase (NAD+): 129465575; alcohol dehydrogenase 1/7: ADH7 (129492082), 129492085, 129492086, ADH1B (129492092); alcohol dehydrogenase 6: ADH6 (129492087); alcohol dehydrogenase 4: ADH4 (129492084); all-trans-retinol dehydrogenase (NAD+): SDR16C5 (129485805); dehydrogenase/reductase SDR family member 7C: DHRS7C (129469991).
  Retinol => Retinyl ester. Acyl-CoA + Retinol <=> CoA + Retinyl ester (R02366, EC 2.3.1.76). Catalysed by diacylglycerol O-acyltransferase 1: DGAT1; diacylglycerol O-acyltransferase 2-like protein 4: AWAT2 (129475174).
  Retinyl ester => Retinol. Retinyl palmitate + H2O <=> Retinol + Hexadecanoic acid (R02368, EC 3.1.1.-). Catalysed by patatin-like phospholipase domain-containing protein 4: PNPLA4 (129475164).
  Retinol <=> Retinyl palmitate. Palmitoyl-CoA + Retinol <=> CoA + Retinyl palmitate (R02367, EC 2.3.1.76). Catalysed by diacylglycerol O-acyltransferase 1: DGAT1; diacylglycerol O-acyltransferase 2-like protein 4: AWAT2.
  Retinol => all-trans-13,14-Dihydroretinol. all-trans-13,14-Dihydroretinol + Acceptor <=> Retinol + Reduced acceptor (R07163, EC 1.3.99.23). Catalysed by all-trans-retinol 13,14-reductase: RETSAT (129461969).
  Retinol <=> Retinal. Retinol + NADP+ <=> Retinal + NADPH + H+ (R08379, EC 1.1.1.300, 1.1.1.-). Catalysed by short-chain dehydrogenase/reductase 3: DHRS3 (129472259); dehydrogenase/reductase SDR family member 4: 129489329; retinol dehydrogenase 8: RDH8 (129460568); retinol dehydrogenase 10: RDH10; retinol dehydrogenase 11: RDH11; retinol dehydrogenase 12: RDH12; retinol dehydrogenase 13: RDH13 (129460713).
  Retinol => Retinyl ester. Phosphatidylcholine + Retinol <=> 2-Acyl-sn-glycero-3-phosphocholine + Retinyl ester (R08387, EC 2.3.1.135). Catalysed by phosphatidylcholine-retinol O-acyltransferase: LRAT.
  Retinyl ester => 11-cis-Retinol. Retinyl ester + H2O <=> 11-cis-Retinol + Fatty acid (R08388, EC 3.1.1.64). Catalysed by retinoid isomerohydrolase / lutein isomerase: RPE65 (134734047).
  Retinol => all-trans-3,4-Didehydroretinol. Retinol + 2 Reduced adrenal ferredoxin + 2 H+ + Oxygen <=> all-trans-3,4-Didehydroretinol + 2 Oxidized adrenal ferredoxin + 2 H2O (R11952, EC 1.14.19.53). Catalysed by all-trans-retinol 3,4-desaturase: CYP27C1 (129472462).

This pathway is Retinol metabolism - Symphalangus syndactylus (siamang).
KEGG pathway ssyn00830
Class: Metabolism > Metabolism of cofactors and vitamins
